A KEGG organism pathway
Organism: Psittacula echo (Mauritius parakeet) (Eukaryotes > Animals > Birds > Psittaciformes)
Projected from a reference pathway through KEGG orthologs, so not all of it need apply to this organism.
Only part of this genome's gene assignments is listed here.

Reactions
D-Glucose 1-phosphate <=> D-Glucose 6-phosphate (R08639, EC 5.4.2.2). Catalysed by phosphoglucomutase: PGM1 (308223622).
D-Glucose => D-Glucose 6-phosphate. ATP + D-Glucose <=> ADP + D-Glucose 6-phosphate (R00299, EC 2.7.1.1). Catalysed by hexokinase: LOC308223187 (308223187), LOC308223188 (308223188), HK3 (308225835), LOC308229983 (308229983).
D-Glucose 6-phosphate => D-Glucose. D-Glucose 6-phosphate + H2O <=> D-Glucose + Orthophosphate (R00303, EC 3.1.3.9). Catalysed by glucose-6-phosphatase: G6PC2 (308223200), G6PC1 (308229559).
D-Glucose 1-phosphate => alpha-D-Glucose 1,6-bisphosphate. 3-Phospho-D-glyceroyl phosphate + D-Glucose 1-phosphate <=> 3-Phospho-D-glycerate + alpha-D-Glucose 1,6-bisphosphate (R01660, EC 2.7.1.106). Catalysed by glucose-1,6-bisphosphate synthase: PGM2L1 (308219244).
Maltose => D-Glucose. Maltose + H2O <=> 2 D-Glucose (R00028, EC 3.2.1.20). Catalysed by neutral alpha-glucosidase C: GANC (308221022).
UDP-glucose => D-Glucose 1-phosphate. UDP-glucose + H2O <=> UMP + D-Glucose 1-phosphate (R00287, EC 3.6.1.9). Catalysed by ectonucleotide pyrophosphatase/phosphodiesterase family member 1/3: ENPP3 (308220305), ENPP1 (308220307).
Sucrose => D-Glucose + D-Fructose. Sucrose + H2O <=> D-Fructose + D-Glucose (R00801, EC 3.2.1.20). Catalysed by neutral alpha-glucosidase C: GANC.
D-Fructose => D-Fructose 6-phosphate. ATP + D-Fructose <=> ADP + D-Fructose 6-phosphate (R00760, EC 2.7.1.1). Catalysed by hexokinase: LOC308223187, LOC308223188, HK3, LOC308229983.

Name of this pathway: Starch and sucrose metabolism - Psittacula echo (Mauritius parakeet)
KEGG pathway pech00500
Class: Metabolism > Carbohydrate metabolism
